LPS lipid A biosynthesis in Pontivivens nitratireducens

Class: Bacterial outer membrane biogenesis. Proteins placed by automatic annotation (unreviewed entries).

Member: glucosamine-1-phosphate N-acetyltransferase (EC 2.3.1.157); UDP-N-acetylglucosamine diphosphorylase (EC 2.7.7.23). Genes: glmU (G8E03_07890, A0A6G7VLF8)
  alpha-D-glucosamine 1-phosphate + acetyl-CoA = N-acetyl-alpha-D-glucosamine 1-phosphate + CoA + H(+) [RHEA:13725]
  N-acetyl-alpha-D-glucosamine 1-phosphate + UTP + H(+) = UDP-N-acetyl-alpha-D-glucosamine + diphosphate [RHEA:13509]
Member: lipid-A-disaccharide synthase (EC 2.4.1.182). Genes: lpxB (G8E03_10860, A0A6G7VN55)
  a lipid X + a UDP-2-N,3-O-bis[(3R)-3-hydroxyacyl]-alpha-D-glucosamine = a lipid A disaccharide + UDP + H(+) [RHEA:67828]
